Organism: Citrobacter koseri ATCC BAA-895. Proteins placed by automatic annotation (unreviewed entries).

Other members. Genes: ubiJ (CKO_00177, A8ACY3), CKO_02501 (A8AJE8), CKO_04271 (A8APB6), CKO_04272 (A8APB7), ubiK (CKO_04435, A8APS8), ubiT (CKO_04552, A8AQ43), ubiU (CKO_04553, A8AQ44), ubiV (CKO_04554, A8AQ45)

Pathway: ubiquinone biosynthesis (cofactor biosynthesis) in Citrobacter koseri ATCC BAA-895.
